MapMan bin: Protein homeostasis > protein quality control > smallHsp holdase chaperone activities > class-M-I protein
Species: Secale cereale
Database: MapMan bin assignment (PLAZA 5.0)
Identifier: 19.1.8.8
Parent bin: Protein homeostasis > protein quality control > smallHsp holdase chaperone activities

Genes assigned to this bin (1):
- GWHGASIY032974
